Inositol phosphate metabolism - Pseudomonas alloputida
KEGG pathway pald00562
Organism: Pseudomonas alloputida (Prokaryotes > Bacteria > other Gammaproteobacteria > Pseudomonas)
Derived from the reference map by orthology, which does not show that the pathway is active here.
Class: Metabolism > Carbohydrate metabolism

[Reactions]
* 1D-myo-Inositol 3-phosphate => myo-Inositol. 1D-myo-Inositol 3-phosphate + H2O <=> myo-Inositol + Orthophosphate (R01187, EC 3.1.3.25). Catalysed by myo-inositol-1(or 4)-monophosphatase: suhB (LU682_004510).
* Inositol 1-phosphate => myo-Inositol. Inositol 1-phosphate + H2O <=> myo-Inositol + Orthophosphate (R01185, EC 3.1.3.25). Catalysed by myo-inositol-1(or 4)-monophosphatase: suhB.
* 3-Oxopropanoate => Acetyl-CoA. 3-Oxopropanoate + CoA + NAD+ <=> Acetyl-CoA + CO2 + NADH + H+ (R00705, EC 1.2.1.18, 1.2.1.27). Catalysed by malonate-semialdehyde dehydrogenase (acetylating) / methylmalonate-semialdehyde dehydrogenase: LU682_025430, LU682_003165.
* 3-Oxopropanoate => Acetyl-CoA. 3-Oxopropanoate + CoA + NADP+ <=> Acetyl-CoA + CO2 + NADPH + H+ (R00706, EC 1.2.1.18). Catalysed by malonate-semialdehyde dehydrogenase (acetylating) / methylmalonate-semialdehyde dehydrogenase: LU682_025430, LU682_003165.
* Glycerone phosphate => D-Glyceraldehyde 3-phosphate. D-Glyceraldehyde 3-phosphate <=> Glycerone phosphate (R01015, EC 5.3.1.1). Catalysed by triosephosphate isomerase (TIM): tpiA (LU682_025715).
* myo-Inositol 4-phosphate => myo-Inositol. myo-Inositol 4-phosphate + H2O <=> myo-Inositol + Orthophosphate (R01186, EC 3.1.3.25). Catalysed by myo-inositol-1(or 4)-monophosphatase: suhB.
